Isopentenyl diphosphate biosynthesis via DXP pathway in Cnuella takakiae

Class: Isoprenoid biosynthesis. Proteins placed by automatic annotation (unreviewed entries).

Sub-pathway: isopentenyl diphosphate from 1-deoxy-D-xylulose 5-phosphate
Step 1 of 6: 1-deoxy-D-xylulose-5-phosphate reductoisomerase (EC 1.1.1.267). Genes: dxr (SAMN05444008_11529, A0A1M5FZ48)
  2-C-methyl-D-erythritol 4-phosphate + NADP(+) = 1-deoxy-D-xylulose 5-phosphate + NADPH + H(+) [RHEA:13717]
Step 2 of 6: 2-C-methyl-D-erythritol 4-phosphate cytidylyltransferase (EC 2.7.7.60). Genes: ispD (SAMN05444008_1249, A0A1M5IKC1)
  2-C-methyl-D-erythritol 4-phosphate + CTP + H(+) = 4-CDP-2-C-methyl-D-erythritol + diphosphate [RHEA:13429]
Step 3 of 6: 4-(cytidine 5'-diphospho)-2-C-methyl-D-erythritol kinase (EC 2.7.1.148). Genes: ispE (SAMN05444008_104122, A0A1M4Y1G2)
  4-CDP-2-C-methyl-D-erythritol + ATP = 4-CDP-2-C-methyl-D-erythritol 2-phosphate + ADP + H(+) [RHEA:18437]
Step 4 of 6: 2-C-methyl-D-erythritol 2,4-cyclodiphosphate synthase (EC 4.6.1.12). Genes: ispF (SAMN05444008_12815, A0A1M5J5E1)
  4-CDP-2-C-methyl-D-erythritol 2-phosphate = 2-C-methyl-D-erythritol 2,4-cyclic diphosphate + CMP [RHEA:23864]
Step 5 of 6: (E)-4-hydroxy-3-methylbut-2-enyl-diphosphate synthase (flavodoxin) (EC 1.17.7.3); (E)-4-hydroxy-3-methylbut-2-enyl-diphosphate synthase (ferredoxin) (EC 1.17.7.1). Genes: ispG (SAMN05444008_11137, A0A1M5DQ72)
  (2E)-4-hydroxy-3-methylbut-2-enyl diphosphate + oxidized [flavodoxin] + H2O + 2 H(+) = 2-C-methyl-D-erythritol 2,4-cyclic diphosphate + reduced [flavodoxin] [RHEA:43604]
  (2E)-4-hydroxy-3-methylbut-2-enyl diphosphate + 2 oxidized [2Fe-2S]-[ferredoxin] + H2O = 2-C-methyl-D-erythritol 2,4-cyclic diphosphate + 2 reduced [2Fe-2S]-[ferredoxin] + H(+) [RHEA:26119]
